A KEGG organism pathway
Organism: Thrips palmi (melon thrips) (Eukaryotes > Animals > Insects > other Insecta)
Derived from the reference map by orthology, which does not show that the pathway is active here.

## Reaction sequence 1 (genes listed for only part of it)
1) Dolichyl phosphate D-mannose + [Protein]-L-serine => (Man)1 (Ser/Thr)1. Dolichyl phosphate D-mannose + [Protein]-L-serine <=> Dolichyl phosphate + G13027 (R07620, EC 2.4.1.109). Catalysed by dolichyl-phosphate-mannose-protein mannosyltransferase: rt (117646870), twisted (117650223).
2) (Man)1 (Ser/Thr)1 => (GlcNAc)1 (Man)1 (Ser/Thr)1. UDP-N-acetyl-D-glucosamine + G13027 <=> UDP + G13087 (R11407, EC 2.4.1.312). Catalysed by protein O-mannose beta-1,4-N-acetylglucosaminyltransferase: 117642733.
3) (GlcNAc)1 (Man)1 (Ser/Thr)1 => O-mannose core M3. G13087 + UDP-N-acetyl-D-galactosamine <=> O-mannose core M3 + UDP (R12292, EC 2.4.1.313). Catalysed by beta-1,3-N-acetylgalactosaminyltransferase 2: 117654182.
4) O-mannose core M3 => Phospho-core M3. O-mannose core M3 + ATP <=> Phospho-core M3 + ADP (R12293, EC 2.7.1.183). Catalysed by glycoprotein-mannosyl O6-kinase: 117647322.
5) New starting compound: CTP + D-Ribitol 5-phosphate => CDP-ribitol. CTP + D-Ribitol 5-phosphate <=> Diphosphate + CDP-ribitol (R02921, EC 2.7.7.40). Catalysed by D-ribitol-5-phosphate cytidylyltransferase: 117641602.
6) CDP-ribitol + Phospho-core M3 => (GalNAc)1 (GlcNAc)1 (Man)1 (Rib-ol)1 (P)2 (Ser/Thr)1. Phospho-core M3 + CDP-ribitol <=> G13093 + CMP (R12294, EC 2.7.8.-). Catalysed by fukutin: 117642652.
7) (GalNAc)1 (GlcNAc)1 (Man)1 (Rib-ol)1 (P)2 (Ser/Thr)1 => (GalNAc)1 (GlcNAc)1 (Man)1 (Rib-ol)2 (P)3 (Ser/Thr)1. G13093 + CDP-ribitol <=> G13094 + CMP (R12295, EC 2.7.8.-). Catalysed by fukutin-related protein: 117648126.
8) (GalNAc)1 (GlcNAc)1 (Man)1 (Rib-ol)2 (P)3 (Ser/Thr)1 => (GalNAc)1 (GlcNAc)1 (Man)1 (Rib-ol)2 (Xyl)1 (P)3 (Ser/Thr)1. Reaction R12244. No gene is listed for this step.
9) (GalNAc)1 (GlcNAc)1 (Man)1 (Rib-ol)2 (Xyl)1 (P)3 (Ser/Thr)1 => (GalNAc)1 (GlcA)1 (GlcNAc)1 (Man)1 (Rib-ol)2 (Xyl)1 (P)3 (Ser/Thr)1. Reaction R12296. No gene is listed for this step.
10) (GalNAc)1 (GlcA)1 (GlcNAc)1 (Man)1 (Rib-ol)2 (Xyl)1 (P)3 (Ser/Thr)1 => (GalNAc)1 (GlcA)1 (GlcNAc)1 (Man)1 (Rib-ol)2 (Xyl)2 (P)3 (Ser/Thr)1. G13096 + UDP-D-xylose <=> G13097 + UDP (R12297, EC 2.4.2.-). Catalysed by glycosyltransferase-like protein LARGE: 117650554.
11) (GalNAc)1 (GlcA)1 (GlcNAc)1 (Man)1 (Rib-ol)2 (Xyl)2 (P)3 (Ser/Thr)1 => (GalNAc)1 (GlcA)2 (GlcNAc)1 (Man)1 (Rib-ol)2 (Xyl)2 (P)3 (Ser/Thr)1. G13097 + UDP-D-glucuronate <=> G13098 + UDP (R12298, EC 2.4.1.-). Catalysed by glycosyltransferase-like protein LARGE: 117650554.

## Further reactions
- (Man)1 (Ser/Thr)1 => (GlcNAc)1 (Man)1 (Ser/Thr)1. UDP-N-acetyl-D-glucosamine + G13027 <=> UDP + G13026 (R07619, EC 2.4.1.-). Catalysed by beta-1,2-N-acetylglucosaminyltransferase: 117639662.

The pathway described above: Mannose type O-glycan biosynthesis - Thrips palmi (melon thrips)
KEGG pathway tpal00515
Class: Metabolism > Glycan biosynthesis and metabolism
